# Carbohydrate metabolism > sucrose metabolism > degradation

Organism: Acer truncatum
Source: MapMan bin assignment (PLAZA 5.0)

Carbohydrate metabolism > sucrose metabolism > degradation > invertase activities (14):
- Atru.chr1.3730
- Atru.chr1.3731
- Atru.chr1.3734
- Atru.chr12.980
- Atru.chr13.2413
- Atru.chr13.292
- Atru.chr2.237
- Atru.chr3.3345
- Atru.chr4.3109
- Atru.chr5.3213
- Atru.chr5.700
- Atru.chr6.327
- Atru.chr7.1094
- Atru.chr9.1384

Carbohydrate metabolism > sucrose metabolism > degradation > sucrose synthase (6):
Atru.chr4.2906, Atru.chr5.1104, Atru.chr7.1764, Atru.chr7.1765, Atru.chr7.1996, Atru.chr9.1585

Carbohydrate metabolism > sucrose metabolism > degradation > hexokinase (6):
- Atru.chr1.3542
- Atru.chr13.300
- Atru.chr13.301
- Atru.chr3.1102
- Atru.chr3.2631
- Atru.chr7.1470

Carbohydrate metabolism > sucrose metabolism > degradation > fructose kinase (3):
Atru.chr1.1844 Atru.chr13.2645 Atru.chr4.1239

Identifier: 3.1.4
Parent bin: Carbohydrate metabolism > sucrose metabolism
Child terms with annotated genes: Carbohydrate metabolism > sucrose metabolism > degradation > invertase activities (14); Carbohydrate metabolism > sucrose metabolism > degradation > sucrose synthase (6); Carbohydrate metabolism > sucrose metabolism > degradation > hexokinase (6); Carbohydrate metabolism > sucrose metabolism > degradation > fructose kinase (3)
